# One carbon pool by folate - Idiomarina loihiensis GSL 199
KEGG pathway ili00670
Organism: Idiomarina loihiensis GSL 199 (Prokaryotes > Bacteria > other Gammaproteobacteria > Idiomarina)
Projected from a reference pathway through KEGG orthologs, so not all of it need apply to this organism.
Class: Metabolism > Metabolism of cofactors and vitamins

Methionine degradation (module M00035, complete in this genome):
Step 1: L-Methionine => S-Adenosyl-L-methionine. Orthophosphate + Diphosphate + S-Adenosyl-L-methionine <=> ATP + L-Methionine + H2O (R00177, EC 2.5.1.6). Catalysed by S-adenosylmethionine synthetase: K734_11155.
Step 2: S-Adenosyl-L-methionine => S-Adenosyl-L-homocysteine. S-Adenosyl-L-methionine + DNA cytosine <=> S-Adenosyl-L-homocysteine + 5-Methylcytosine in DNA (R04858, EC 2.1.1.37). Catalysed by DNA (cytosine-5)-methyltransferase 1: K734_12720.
Step 3: S-Adenosyl-L-homocysteine => L-Homocysteine. S-Adenosyl-L-homocysteine + H2O <=> Adenosine + L-Homocysteine (R00192, EC 3.13.2.1). Catalysed by adenosylhomocysteinase: K734_02425.
Step 4: L-Serine + L-Homocysteine => L-Cystathionine. L-Serine + L-Homocysteine <=> L-Cystathionine + H2O (R01290, EC 4.2.1.22). Catalysed by cystathionine beta-synthase: K734_01095.

C1-unit interconversion, prokaryotes (module M00140, partly present):
Step 1: Tetrahydrofolate <=> 5,10-Methylenetetrahydrofolate. 5,10-Methylenetetrahydrofolate + Glycine + H2O <=> Tetrahydrofolate + L-Serine (R00945, EC 2.1.2.1). Catalysed by glycine hydroxymethyltransferase: K734_09425.
Step 2: 5,10-Methylenetetrahydrofolate <=> 5,10-Methenyltetrahydrofolate. 5,10-Methylenetetrahydrofolate + NADP+ <=> 5,10-Methenyltetrahydrofolate + NADPH (R01220, EC 1.5.1.5). Catalysed by methylenetetrahydrofolate dehydrogenase (NADP+) / methenyltetrahydrofolate cyclohydrolase: K734_05070.
Step 3: 5,10-Methenyltetrahydrofolate <=> 10-Formyltetrahydrofolate. 5,10-Methenyltetrahydrofolate + H2O <=> 10-Formyltetrahydrofolate + H+ (R01655, EC 3.5.4.9). Catalysed by methylenetetrahydrofolate dehydrogenase (NADP+) / methenyltetrahydrofolate cyclohydrolase: K734_05070.
Step 4: 10-Formyltetrahydrofolate <=> Tetrahydrofolate. Reaction R00943. No gene is listed for this step.

Further reactions:
  L-Cystathionine => L-Cysteine. L-Cystathionine + H2O <=> L-Cysteine + Ammonia + 2-Oxobutanoate (R01001, EC 4.4.1.1). Catalysed by cystathionine gamma-lyase: K734_01100.
  Tetrahydrofolate <=> 5,10-Methylenetetrahydrofolate. [Protein]-S8-aminomethyldihydrolipoyllysine + Tetrahydrofolate <=> Dihydrolipoylprotein + 5,10-Methylenetetrahydrofolate + Ammonia (R04125, EC 2.1.2.10). Catalysed by glycine cleavage system T protein (aminomethyltransferase): gcvT (K734_10550).
  5,10-Methylenetetrahydrofolate <=> Dihydrofolate. dUMP + 5,10-Methylenetetrahydrofolate <=> Dihydrofolate + dTMP (R02101, EC 2.1.1.45). Catalysed by thymidylate synthase: thyA (K734_02540).
  Dihydrofolate <=> Tetrahydrofolate. Tetrahydrofolate + NAD+ <=> Dihydrofolate + NADH + H+ (R00936, EC 1.5.1.3). Catalysed by dihydrofolate reductase: K734_02390; dihydromonapterin reductase / dihydrofolate reductase: K734_07700.
  Dihydrofolate <=> Tetrahydrofolate. Tetrahydrofolate + NADP+ <=> Dihydrofolate + NADPH + H+ (R00939, EC 1.5.1.3). Catalysed by dihydrofolate reductase: K734_02390; dihydromonapterin reductase / dihydrofolate reductase: K734_07700.
  5,10-Methenyltetrahydrofolate => Folinic acid. Folinic acid <=> 5,10-Methenyltetrahydrofolate + H2O (R02300, EC 2.1.2.10). Catalysed by glycine cleavage system T protein (aminomethyltransferase): gcvT.
  Folinic acid => 5,10-Methenyltetrahydrofolate. ATP + Folinic acid + H+ <=> ADP + Orthophosphate + 5,10-Methenyltetrahydrofolate (R02301, EC 6.3.3.2). Catalysed by 5-formyltetrahydrofolate cyclo-ligase: K734_10590.
  5,10-Methenyltetrahydrofolate => Tetrahydrofolate. 5'-Phosphoribosylglycinamide + 5,10-Methenyltetrahydrofolate + H2O <=> 5'-Phosphoribosyl-N-formylglycinamide + Tetrahydrofolate (R04326, EC 2.1.2.2). Catalysed by phosphoribosylglycinamide formyltransferase 1: purN (K734_08375).
  10-Formyltetrahydrofolate <=> Tetrahydrofolate. 10-Formyltetrahydrofolate + 5'-Phosphoribosylglycinamide <=> Tetrahydrofolate + 5'-Phosphoribosyl-N-formylglycinamide (R04325, EC 2.1.2.2). Catalysed by phosphoribosylglycinamide formyltransferase 1: purN.
  10-Formyltetrahydrofolate <=> Tetrahydrofolate. 10-Formyltetrahydrofolate + 1-(5'-Phosphoribosyl)-5-amino-4-imidazolecarboxamide <=> Tetrahydrofolate + 1-(5'-Phosphoribosyl)-5-formamido-4-imidazolecarboxamide (R04560, EC 2.1.2.3). Catalysed by phosphoribosylaminoimidazolecarboxamide formyltransferase / IMP cyclohydrolase: K734_11530.
  Folate => Tetrahydrofolate. Tetrahydrofolate + 2 NAD+ <=> Folate + 2 NADH + 2 H+ (R00937, EC 1.5.1.3). Catalysed by dihydrofolate reductase: K734_02390.
  Folate => Tetrahydrofolate. Tetrahydrofolate + 2 NADP+ <=> Folate + 2 NADPH + 2 H+ (R00940, EC 1.5.1.3). Catalysed by dihydrofolate reductase: K734_02390.
  Folate <=> Dihydrofolate. Dihydrofolate + NAD+ <=> Folate + NADH + H+ (R02235, EC 1.5.1.3). Catalysed by dihydrofolate reductase: K734_02390.
  Folate <=> Dihydrofolate. Dihydrofolate + NADP+ <=> Folate + NADPH + H+ (R02236, EC 1.5.1.3). Catalysed by dihydrofolate reductase: K734_02390.

Other genes on the map:
  K734_10540: glycine dehydrogenase [K00281; EC 1.4.4.2]
  K734_02305: dihydrolipoamide dehydrogenase [K00382; EC 1.8.1.4]
  K734_10545: glycine cleavage system protein H [K02437]

Modules complete in this genome:
  Tetrahydrofolate biosynthesis, GTP => THF (M00126)
  Methionine degradation (M00035)
  Cysteine biosynthesis, homocysteine + serine => cysteine (M00338)
  Glycine cleavage system (M00621)
